One subsystem of EMBL GEMs Devosia soli GH2 10, a genome-scale metabolic model of Devosia soli GH2 10: 4 reactions and 1 gene.
The model file names no subsystems; reactions are grouped by the subsystem or pathway that their identifiers have in BiGG, VMH, KEGG or MetaCyc, so a group may be only a fragment of its pathway.

- Alpha-D-Galactose 1-phosphate + H+ + UTP ⇌ Diphosphate + UDPgalactose in the cytosol. Galactose 1 phosphate uridylyltransferase (EC 2.7.7.64), no gene assigned.
- H2O + Raffinose → D-Galactose + Sucrose in the cytosol. Raffinose galactohydrolase (EC 3.2.1.22), no gene assigned.
- H2O + Tryptophanyl-beta-D-glucuronide → D-Glucuronate + H+ + L-Tryptophan in the cytosol. Beta-glucuronidase (tryptophanyl), encoded by WP_046141561.1.
- L-Tryptophan + UDP-D-glucuronate ⇌ UDP + Tryptophanyl-beta-D-glucuronide in the cytosol. Glucuronosyltransferase (tryptophanyl), no gene assigned.

Subsystem: Galactose metabolism